# Biosynthesis of various plant secondary metabolites - Pseudomonas xantholysinigenes
KEGG pathway pxn00999
Organism: Pseudomonas xantholysinigenes (Prokaryotes > Bacteria > other Gammaproteobacteria > Pseudomonas)
Derived from the reference map by orthology, which does not show that the pathway is active here.
Class: Metabolism > Biosynthesis of other secondary metabolites

Reactions:
* L-Methionine => S-Adenosyl-L-methionine. Orthophosphate + Diphosphate + S-Adenosyl-L-methionine <=> ATP + L-Methionine + H2O (R00177, EC 2.5.1.6). Catalysed by S-adenosylmethionine synthetase: metK (HU772_022685).
* cis-beta-D-Glucosyl-2-hydroxycinnamate => cis-2-Hydroxycinnamate. cis-beta-D-Glucosyl-2-hydroxycinnamate + H2O <=> cis-2-Hydroxycinnamate + D-Glucose (R04998, EC 3.2.1.21). Catalysed by beta-glucosidase: bglX (HU772_005235).
* 3-Dehydroshikimate => 3,5-Dehydroshikimate. 3-Dehydroshikimate + NADP+ <=> 3,5-Dehydroshikimate + NADPH + H+ (R12885, EC 1.1.1.25). Catalysed by shikimate dehydrogenase: aroE (HU772_000160), HU772_013070.

Compounds on the reference map, across all species:
S-Adenosyl-L-methionine; Acetyl-CoA; Oxaloacetate; L-Aspartate; L-Methionine; Phosphoenolpyruvate; L-Tryptophan; L-Phenylalanine; L-Tyrosine; Malonyl-CoA; Anthranilate; Agmatine; p-Coumaroyl-CoA; Chorismate; Prephenate; Caffeoyl-CoA; Geranylgeranyl diphosphate; Feruloyl-CoA; trans-Cinnamate; trans,trans-Farnesyl diphosphate; Indole; Shikimate; Coniferyl alcohol; Squalene; Bergaptol; Xanthotoxol; (S)-2,3-Epoxysqualene; 1-O-Galloyl-beta-D-glucose; 3-(2-Hydroxyphenyl)propanoate; Gallate; Scopolin; Bergapten; Scopoletin; trans-2-Hydroxycinnamate; Xanthotoxin; Isopimpinellin; Dihydrocoumarin; 3-Dehydroshikimate; 5-Hydroxyxanthotoxin; Indoleglycerol phosphate; p-Coumaroylagmatine; Pentagalloylglucose; DIMBOA-glucoside; trans-beta-D-Glucosyl-2-hydroxycinnamate; Nicotianamine; (+)-Pinoresinol; cis-2-Hydroxycinnamate; cis-beta-D-Glucosyl-2-hydroxycinnamate; Coumarin; Zeaxanthin; Dronabinol; Cannabidiol; Gramine; Hordatine A; Hordatine B; Crocetin; Crocin; beta-Amyrin; Echinocystic acid; Ginsenoside Rg1; Quillaic acid; Angelicin; Esculetin; Fraxetin; Marmesin; Psoralen; Scoparone; Umbelliferone; Deoxypodophyllotoxin; Dihydroanhydropodorhizol; Lariciresinol; Matairesinol; Cannabidiolic acid; Podophyllotoxin; 3-Hydroxyindolin-2-one; Indolin-2-one; 2'-Deoxymugineic acid; 3''-Deamino-3''-oxonicotianamine; Mugineic acid; 3-Epihydroxymugineic acid; 3-Epihydroxy-2'-deoxymugineic acid; HBOA; DIBOA; DIBOA-glucoside; Picrocrocin; Safranal; Oleanolic acid; trans-Crocetin (beta-D-glucosyl) (beta-D-gentibiosyl) ester; TRIBOA-glucoside; Isoscopoletin; Osthenol; Demethylsuberosin; Secoisolariciresinol; Feruloylagmatine; (+)-Columbianetin; Crocetin dialdehyde; (3S)-3-Hydroxycyclocitral; Dammarenediol-II; beta-D-Glucosyl crocetin; Bis(beta-D-glucosyl) crocetin; beta-D-Gentiobiosyl crocetin; Cannabigerolate; 3,5,7-Trioxododecanoyl-CoA; 2,4-Dihydroxy-6-pentylbenzoate; (-)-Lariciresinol; (-)-Pinoresinol; (+)-Secoisolariciresinol; Ginsenoside Rb1; Protopanaxadiol; Protopanaxatriol; Ginsenoside Rd; Ginsenoside Rg3; Ginsenoside F2; Ginsenoside F1; beta-Citraurin; Bursehernin; (-)-5'-Demethylyatein; Pluviatolide; 6-Hydroxyferuloyl-CoA; 3-(Aminomethyl)indole; (1H-Indol-3-yl)-N-methylmethanamine; Delta9-Tetrahydrocannabinolate; Sideretin; 2,4-Dihydroxycinnamoyl-CoA; Ginsenoside C-K; (20S)-Ginsenoside Rh2; Ginsenoside Rh1; Bergamottin; Epoxybergamottin; 6',7'-Dihydroxybergamottin; 3,5-Dehydroshikimate; 5,8-Dihydroxypsoralen; 8-Hydroxybergapten; 6,7,8-Trihydroxycoumarin; Quillaic acid 3-O-beta-D-glucuronide; Quillaic acid 3-O-beta-D-galactosyl-1,2-beta-D-glucuronide; Quillaic acid 3-O-beta-D-xylosyl-1,3-(beta-D-galactosyl-1,2)-beta-D-glucuronide; Quillaic acid 3-O-alpha-L-rhamnosyl-1,3-(beta-D-galactosyl-1,2)-beta-D-glucuronide; Quillaic acid 3-O-beta-D-xylosyl-1,3-(beta-D-galactosyl-1,2)-beta-D-glucuronide-28-O-beta-D-fucoside; Quillaic acid 3-O-alpha-L-rhamnosyl-1,3-(beta-D-galactosyl-1,2)-beta-D-glucuronide-28-O-beta-D-fucoside; Quillaic acid 3-O-beta-D-xylosyl-1,3-(beta-D-galactosyl-1,2)-beta-D-glucuronide-28-O-alpha-L-rhamnosyl-1,2-beta-D-fucoside; Quillaic acid 3-O-alpha-L-rhamnosyl-1,3-(beta-D-galactosyl-1,2)-beta-D-glucuronide-28-O-alpha-L-rhamnosyl-1,2-beta-D-fucoside; Quillaic acid 3-O-beta-D-xylosyl-1,3-(beta-D-galactosyl-1,2)-beta-D-glucuronide-28-O-beta-D-xylosyl-1,4-alpha-L-rhamnosyl-1,2-beta-D-fucoside; Quillaic acid 3-O-alpha-L-rhamnosyl-1,3-(beta-D-galactosyl-1,2)-beta-D-glucuronide-28-O-beta-D-xylosyl-1,4-alpha-L-rhamnosyl-1,2-beta-D-fucoside; Quillaic acid 3-O-beta-D-xylosyl-1,3-(beta-D-galactosyl-1,2)-beta-D-glucuronide-28-O-beta-D-xylosyl-1,3-beta-D-xylosyl-1,4-alpha-L-rhamnosyl-1,2-beta-D-fucoside; Quillaic acid 3-O-alpha-L-rhamnosyl-1,3-(beta-D-galactosyl-1,2)-beta-D-glucuronide-28-O-beta-D-xylosyl-1,3-beta-D-xylosyl-1,4-alpha-L-rhamnosyl-1,2-beta-D-fucoside; Quillaic acid 3-O-beta-D-xylosyl-1,3-(beta-D-galactosyl-1,2)-beta-D-glucuronide-28-O-beta-D-apiosyl-1,3-beta-D-xylosyl-1,4-alpha-L-rhamnosyl-1,2-beta-D-fucoside; Quillaic acid 3-O-alpha-L-rhamnosyl-1,3-(beta-D-galactosyl-1,2)-beta-D-glucuronide-28-O-beta-D-apiosyl-1,3-beta-D-xylosyl-1,4-alpha-L-rhamnosyl-1,2-beta-D-fucoside; Quillaic acid 3-O-beta-D-xylosyl-1,3-(beta-D-galactosyl-1,2)-beta-D-glucuronide 28-O-beta-D-apiosyl-1,3-beta-D-xylosyl-1,4-(beta-D-glucosyl-1,3)-alpha-L-rhamnosyl-1,2-(alpha-L-rhamnosyl-1,3)-4-O-acetyl-beta-D-fucoside

Related pathways:
* Glycolysis / Gluconeogenesis; Citrate cycle (TCA cycle); Cysteine and methionine metabolism; Phenylalanine, tyrosine and tryptophan biosynthesis; Terpenoid backbone biosynthesis
